D-ribose degradation in Nocardioides lianchengensis

Class: Carbohydrate metabolism. Proteins placed by automatic annotation (unreviewed entries).

Sub-pathway: D-ribose 5-phosphate from beta-D-ribopyranose
Step 2 of 2: ribokinase (EC 2.7.1.15). Genes: rbsK (SAMN05421872_104335, A0A1G6QBJ0)
  D-ribose + ATP = D-ribose 5-phosphate + ADP + H(+) [RHEA:13697]
